Selenocompound metabolism in unclassified Lachnoclostridium (metagenomic species pangenome msp_0177)
Subsystem of Gut microbiome atlas model msp_0177, a genome-scale metabolic model of unclassified Lachnoclostridium (metagenomic species pangenome msp_0177). It holds 6 reactions.
The model file names no subsystems; reactions are grouped by the subsystem or pathway that their identifiers have in BiGG, VMH, KEGG or MetaCyc, so a group may be only a fragment of its pathway.

reaction | equation | compartment | EC | gene rule | PMID
Selenomethionine methanethiol-lyase (deaminating) | H2O + Selenomethionine <-> NH3 + 2-Oxobutyrate + Methaneselenol | cytosol | 4.4.1.11 | - | -
O-Succinyl-L-homoserine succinate-lyase (adding cysteine) | Selenocysteine + O-Succinylhomoserine <-> Succinate + H+ + Selenocystathionine | cytosol | 2.5.1.48 | - | -
Selenocystathionine L-homocysteine-lyase (deaminating) | H2O + Selenocystathionine -> NH3 + Pyruvate + Selenohomocysteine | cytosol | 4.4.1.8 | - | -
O-Phosphorylhomoserine succinate-lyase (adding cysteine) | Selenocysteine + O-Phosphorylhomoserine <-> Phosphate + H+ + Selenocystathionine | cytosol | 2.5.1.48 | - | -
Hydrogen selenide:NADP+ oxidoreductase | 3 NADPH + 3 H+ + Selenite -> 3 H2O + 3 NADP + Selenide | cytosol | 1.8.1.- | - | -
ATP:selenide, water phosphotransferase | H2O + ATP + Selenide <-> Phosphate + AMP + 2 H+ + Selenophosphate | cytosol | 2.7.9.3 | - | -